One subsystem of EMBL GEMs Nocardiopsis baichengensis YIM 90130, a genome-scale metabolic model of Nocardiopsis baichengensis YIM 90130: 3 reactions and 4 genes.
The model file names no subsystems; reactions are grouped by the subsystem or pathway that their identifiers have in BiGG, VMH, KEGG or MetaCyc, so a group may be only a fragment of its pathway.

reaction | equation | compartment | EC | gene rule | PMID
Ribitol transport in via proton symporter | H+ [extracellular space] + Ribitol [extracellular space] => H+ [cytosol] + Ribitol [cytosol] | several | - | WP_026124551.1 | -
Ribitol dehydrogenase | NAD+ + Ribitol <=> H+ + NADH + D-Ribulose | cytosol | 1.1.1.56 | WP_017537759.1 or WP_017558248.1 | -
RBK Dr | ATP + D-Ribulose => ADP + H+ + D-Ribulose 5-phosphate | cytosol | 2.7.1.16, 2.7.1.47 | WP_017557010.1 | -

Genes: WP_017557010.1, WP_017537759.1, WP_017558248.1, WP_026124551.1

Subsystem: Pentose and glucuronate interconversions